Organism: Zea mays CML277
Source: MaizeGDB_E2P2_CML277 E2P2 pathway table (computationally predicted pathway/genome database)

Reaction steps:
1. 1,2-dipalmitoyl-phosphatidylcholine + H2O => 1-16:0-2-lysophosphatidylcholine + palmitate + H+ (EC 3.1.1.4)
   enzyme: phospholipase A2, encoded by Zm00024ab011580, Zm00024ab012000, Zm00024ab019470, Zm00024ab025720, Zm00024ab032140, Zm00024ab038910, Zm00024ab038920, Zm00024ab038940, Zm00024ab051610, Zm00024ab051620, Zm00024ab055480, Zm00024ab060590, Zm00024ab098060, Zm00024ab098080, Zm00024ab102650, Zm00024ab112350, Zm00024ab116600, Zm00024ab116660, Zm00024ab122370, Zm00024ab138330, Zm00024ab143180, Zm00024ab148960, Zm00024ab169680, Zm00024ab189470, Zm00024ab193910, Zm00024ab200910, Zm00024ab203440, Zm00024ab220140, Zm00024ab222110, Zm00024ab227950, Zm00024ab270500, Zm00024ab294680, Zm00024ab320620
   follows step 2
2. 1-16:0-2-lysophosphatidylcholine + palmitoyl-CoA <=> 1,2-dipalmitoyl-phosphatidylcholine + coenzyme A (EC 2.3.1.23)
   enzyme: 1-acylglycerophosphocholine O-acyltransferase, encoded by Zm00024ab096750, Zm00024ab254300, Zm00024ab371650, Zm00024ab443590
   follows step 3
3. a phosphatidylcholine + a 1,2-diacyl-sn-glycerol => a triacyl-sn-glycerol + a 2-lysophosphatidylcholine (EC 2.3.1.158)
   enzyme: phospholipid:diacylglycerol acyltransferase, encoded by Zm00024ab052880, Zm00024ab089220, Zm00024ab101990, Zm00024ab215700, Zm00024ab263200, Zm00024ab321160, Zm00024ab338580, Zm00024ab349350

Genes (45): Zm00024ab011580, Zm00024ab012000, Zm00024ab019470, Zm00024ab025720, Zm00024ab032140, Zm00024ab038910, Zm00024ab038920, Zm00024ab038940, Zm00024ab051610, Zm00024ab051620, Zm00024ab055480, Zm00024ab060590, Zm00024ab098060, Zm00024ab098080, Zm00024ab102650, Zm00024ab112350, Zm00024ab116600, Zm00024ab116660, Zm00024ab122370, Zm00024ab138330, Zm00024ab143180, Zm00024ab148960, Zm00024ab169680, Zm00024ab189470, Zm00024ab193910, Zm00024ab200910, Zm00024ab203440, Zm00024ab220140, Zm00024ab222110, Zm00024ab227950, Zm00024ab270500, Zm00024ab294680, Zm00024ab320620, Zm00024ab096750, Zm00024ab254300, Zm00024ab371650, Zm00024ab443590, Zm00024ab052880, Zm00024ab089220, Zm00024ab101990, Zm00024ab215700, Zm00024ab263200, Zm00024ab321160, Zm00024ab338580, Zm00024ab349350

Pathway name: phospholipid remodeling (phosphatidylcholine, yeast)

Identifier: PWY-7416
Pathway class: Phosphatidylcholine Biosynthesis
Linked pathways: 1,2-dipalmitoyl-phosphatidylcholine -> phosphatidylcholine biosynthesis V
Evidence in the reference record: experimental
References: PMID 22345606, 14321173, 31173, 14413818, 17726007, 16339082, 22090344, 19608739, 7871882, 16135509, 16267052, 20332534, 9930410, 15588229

Summary (from the reference record of this pathway):
The homeostasis of glycerophospholipids constitutes an indispensable element for buildup, maintenance and component dynamics of cell membranes in all organisms. The many different phospholipid molecular species found in yeast basically vary in their composition of fatty acids esterified to the sn-1 and sn-2 position of a phosphorylated glycerol and a head group which can either be a choline, ethanolamine, L-serine, myo-inositol or the one phospholipid without a head group, i.e. phosphatidate (for example 1-18:1-2-18:1-phosphatidylethanolamine) [PMID 14321173, 22345606]. After the de novo synthesis of phospholipids in the Kennedy pathway (see diacylglycerol and triacylglycerol biosynthesis, phosphatidylcholine biosynthesis I) glycerophospholipids can be degraded (see triacylglycerol degradation, phospholipids degradation) and remodeled (this pathway; see also phospholipid remodeling (phosphatidylethanolamine) and phospholipid remodeling (phosphatidate, yeast)). The latter has been proposed by William E.M. Lands [PMID 14413818] who describes in the eponymous 'Lands cycle' a de-acylation-re-acylation process of phospholipids typically characterized by saturated acyl chains at the sn-1 and unsaturated acyl chains at the sn-2 position [PMID 7871882].

This remodeling process starts with the de-acylation at the sn-2 position of phospholipids catalyzed by phospholipases (e.g. phospholipase A2) generating the corresponding lyso-phospholipids. The resulting lyso-phospholipids represent the substrates for acyl-CoA dependent lyso-phospholipid acyltransferases or phospholipid transacylases which can re-acylate the sn-2 position. Generally, the Lands cycle constitutes an exchange of fatty acids at the sn-2 position which is an substantial factor in the maintenance of the homeostasis of phospholipids [PMID 17010666]. This de- and re-acylation process translates into many physiological functions, for example increasing membrane fluidity through a higher percentage of unsaturated acyl chains, re-esterification of exogenous lyso-phospholipids [PMID 17726007], buffering excess toxic fatty acids [PMID 22090344, 19608739] and maintenance of the intrinsic membrane curvature necessary to preserve membrane integrity [PMID 16339082, 31173].

In the phosphatidylcholine remodeling pathway the de-acylation of 1,2-dipalmitoyl-phosphatidylcholine is catalyzed by the phospholipase A2 activity of the triacylglycerol lipase TGL4p [PMID 16135509, 16267052, 20332534] whereas the re-acylation of 1-16:0-2-lysophosphatidylcholine is carried out by the acyl-CoA dependent lyso-phosphatidylcholine acyltransferase (TAZ1p) [PMID 9930410, 15588229]. Phosphatidylcholine (PC) is a very dominant phospholipid species in membranes of most eukaryotic organisms [PMID 17010666] and as such its homeostasis must be under a very tight control to ensure the proper functioning of cell membranes [PMID 16339082].
